Organism: Bordetella genomosp. 8. Proteins placed by automatic annotation (unreviewed entries).

Sub-pathway: ADP-L-glycero-beta-D-manno-heptose from D-glycero-beta-D-manno-heptose 7-phosphate
Step 4 of 4: ADP-glyceromanno-heptose 6-epimerase (EC 5.1.3.20). Genes: hldD (CAL12_18890, A0A1W6YP29)
  ADP-D-glycero-beta-D-manno-heptose = ADP-L-glycero-beta-D-manno-heptose [RHEA:17577]

Pathway: ADP-L-glycero-beta-D-manno-heptose biosynthesis (nucleotide-sugar biosynthesis) in Bordetella genomosp. 8.
